Organism: Ricinus communis
Source: CastorbeanCyc enzyme list, placed on PMN pathways by enzyme name (computationally predicted pathway/genome database)

Reaction steps:
1. gibberellin A12 + 2-oxoglutarate + dioxygen => gibberellin A14 + succinate + CO2 (EC 1.14.11)
   no enzyme is linked to this step in the database
2. gibberellin A14 + dioxygen + 2-oxoglutarate => gibberellin A37 + CO2 + succinate (EC 1.14.11)
   enzyme: (gibberellin-14), 2-oxoglutarate:oxygen oxidoreductase, encoded by 29851.T000151
3. gibberellin A15 (open lactone form) + 2-oxoglutarate + dioxygen => gibberellin A37 + succinate + CO2 (EC 1.14.11)
   no enzyme is linked to this step in the database
4. gibberellin A37 + 2-oxoglutarate + dioxygen => gibberellin A36 + succinate + CO2 + H2O (EC 1.14.11)
   no enzyme is linked to this step in the database
   follows step 2
5. gibberellin A36 + dioxygen + 2-oxoglutarate + NADP+ => gibberellin A4 + succinate + 2 CO2 + NADPH (EC 1.14.11)
   enzyme: (gibberellin-36), 2-oxoglutarate:oxygen oxidoreductase, encoded by 29851.T000151

Genes (1): 29851.T000151

This is the pathway gibberellin biosynthesis II (early C-3 hydroxylation)

Identifier: PWY-5036
Pathway class: Gibberellin biosynthesis
Linked pathways: gibberellin A15 (open lactone form) -> gibberellin biosynthesis I (non C-3, non C-13 hydroxylation); gibberellin A12 -> GA12 biosynthesis
Evidence in the reference record: experimental
References: PMID 2236013

Summary (from the reference record of this pathway):
General information: At the time of this review, 136 fully characterized gibberellins (starting with GA1 [PMID 5638147]) have been identified in more than a hundred vascular plant species, seven bacteria and seven fungi [PMID 11986764]. Of these gibberellins only a few have biological activity. Many of the GAs identified early in the history of the discovery of these hormones are the ones which possess the highest biological activity. These include GA1, GA3, GA4, GA5, GA6 and GA7. GA1 is the most active GA for stem elongation in Zea mays and Pisum sativum, while GA4 is the most active GA in Cucurbitaceae and in Arabidopsis thaliana. GA3 (gibberellic acid), on the other hand, has been identified in more than 40 plants and is the major GA in the fungus Gibberella fujikuroi. GA3 is used commercially to promote seed germination, stem elongation and fruit growth. In Lolium, GA5 and GA6 have been shown to enhance flowering, whilst GA1 and GA4 enhanced stem elongation [PMID 12475622]. Gibberellins are diterpenes which, in higher plants, are synthesized in the plastids from glyceraldehyde-3-phosphate and pyruvate via the isopentenyl diphosphate (IPP). They all have either 19 or 20 carbon units grouped into either four or five ring systems (see C20 skeleton and C19 skeleton, respectively). The fifth ring is a lactone ring. GAs containing a tetracyclic ent-gibberellane structure (C20 skeleton) are called C20-GAs, whereas GAs containing a pentacyclic 20-nor-ent-gibberellane structure (C19 skeleton) are called C19-GAs. C20-GAs do not usually have biological activity but can be metabolized to active C19-GAs (note that not all C19-GAs are bioactive). Gibberellins are believed to be synthesized in young tissues of the shoot and also the developing seed. It is uncertain whether young root tissues also produce gibberellins. There is also some evidence that leaves may be the source of some biosynthesis. Active gibberellins show many physiological effects, each depending on the type of gibberellin present as well as the species of plant. Some of the physiological processes stimulated by gibberellins are: i) stimulation of stem elongation by stimulating cell division and elongation, ii) stimulation of bolting/flowering in response to long days, iii) interruption of seed dormancy in plants requiring stratification or light to induce germination, iv) stimulation of enzyme production (α-amylases) in germinating cereal grains for mobilization of seed reserves, v) induction of maleness in dioecious flowers (sex expression), vi) parthenocarpic (seedless) fruit development, and vii) delay of senescence in leaves and citrus fruits. Certain commercial chemicals which are used to stunt growth do so in part because they block the synthesis of gibberellins. Some of these chemicals are phosphon D, amo-1618, cycocel, ancymidol and paclobutrazol (more inhibitors of GA biosynthesis can be found in ). During active growth, the plant will maintain gibberellin homeostasis by metabolizing most gibberellins by rapid hydroxylation to inactive conjugates. Active gibberellin A3 is degraded much slower which helps to explain the symptoms observed in the disease bakanae caused by the rice pathogen Gibberella fujikuroi. This pathogen produces large amounts of GA3 which it secretes. Inactive conjugates might be stored or translocated via the phloem and xylem before their release (activation) at the proper time and in the proper tissue. This pathway: GA12, the first true gibberellin is synthesized in plastids (see GA12 biosynthesis). It is then further oxidized in the cytosol to a wide range of gibberellins. Depending on the sequence of hydroxylation at the 3β- and 13-positions, parallel pathways branch from GA12 to the C19-GAs, the number and prevalence of these branch pathways varying from species to species. The presence of the early C3-hydroxylation branch pathway, a pathway originating from GA12 and leading to the hydroxylated C19 GA4 via formation of GA14 has been demonstrated in particular in the developing seedlings and endosperm of the pumpkin Cucurbita maxima [PMID 6126862, 9286114]. It was also shown that GA15 could be the subject of C3-hydroxylation, thereby linking the C-3 hydroxylation pathway to the gibberellin biosynthesis I (non C-3, non C-13 hydroxylation). Enzymes: The reactions of this pathway are catalyzed by 2-oxoglutarate-dependent dioxygenases. The first enzyme, gibberellin 3β-hydroxylase catalyzes the hydroxylation of the C-3 carbon of GA12 or GA15. These enzymes generally have broad spectrum of substrates and do not therefore specifically catalyze the early C-3 hydroxylation but also the 3β-hydroxylation reactions of late C-3 hydroxylation pathways. (Note: one pumpkin enzyme encoded by G-9087, however, was shown to specifically catalyze the late C-3 hydroxylation of GA9 to GA4). Gibberellin 20-oxidase, catalyzes the removal of C-20, thereby forming the C19-skeleton in GA4. This enzyme performs the sequential oxidation of C-20 to the alcohol and aldehyde, followed by the removal of the C atom through formation of the 4, 10-lactone ring. The alcohol intermediates (GA15 and GA37) must be in their open lactone form (free alcohol) to be catalyzed by the enzyme. Those gibberellins are however extracted from plants in their closed δ-lactone form (gibberellin A15 (closed lactone form) and gibberellin A37 (closed lactone form)) which is no longer oxidized by GA20-oxidases. Although it is not certain whether this form occurs naturally in planta or is an artifact of the extraction procedure, it is interesting to note that spinach cell-free extracts contain an enzyme able to catalyze the conversion of the δ-lactone form to some free alcohol forms.
